One subsystem of Path2Models BMID000000141765, a genome-scale metabolic model of Pseudoalteromonas sp. (strain SM9913): 26 reactions and 27 genes.
The model assigns no subsystems; reactions are grouped by the KEGG pathway of their KEGG reaction, so a group may be only a fragment of its pathway. Arrows are two-way because the pipeline did not curate directions.

- H(+) + NADH(2-) + folate <=> dihydrofolate(2-) + NAD(+) in the intracellular. dihydrofolate:NAD+ oxidoreductase (EC 1.5.1.3), encoded by PSM_A2690. KEGG R02235.
- H(+) + NADH(2-) + dihydrofolate(2-) <=> (6S)-5,6,7,8-tetrahydrofolate + NAD(+) in the intracellular. 5,6,7,8-tetrahydrofolate:NAD+ oxidoreductase (EC 1.5.1.3), encoded by PSM_A0075 or PSM_A2690. KEGG R00936.
- 2 H(+) + 2 NADH(2-) + folate <=> (6S)-5,6,7,8-tetrahydrofolate + 2 NAD(+) in the intracellular. 5,6,7,8-tetrahydrofolate:NAD+ oxidoreductase (EC 1.5.1.3), encoded by PSM_A2690. KEGG R00937.
- H(+) + dihydrofolate(2-) + NADPH <=> NADP(+) + (6S)-5,6,7,8-tetrahydrofolate in the intracellular. 5,6,7,8-tetrahydrofolate:NADP+ oxidoreductase (EC 1.5.1.3), encoded by PSM_A0075 or PSM_A2690 or MetaCyc_GH93_2725_MONOMER. KEGG R00939.
- H(+) + NADPH + folate <=> dihydrofolate(2-) + NADP(+) in the intracellular. dihydrofolate:NADP+ oxidoreductase (EC 1.5.1.3), encoded by PSM_A2690. KEGG R02236.
- H(+) + dihydrofolate(2-) + ADP + phosphate <=> ATP + L-glutamate + 7,8-dihydropteroate in the intracellular. 7,8-dihydropteroate:L-glutamate ligase (ADP-forming) (EC 6.3.2.12, 6.3.2.17), encoded by PSM_A2139 or MetaCyc_GH93_2169_MONOMER. KEGG R02237.
- 2-Amino-4-hydroxy-6-hydroxymethyl-7,8-dihydropteridine diphosphate + 4-aminobenzoate <=> diphosphate(3-) + 7,8-dihydropteroate in the intracellular. 2-amino-4-hydroxy-6-hydroxymethyl-7,8-dihydropteridine-diphosphate:4-aminobenzoate 2-amino-4-hydroxydihydropteridine-6-methenyltransferase (EC 2.5.1.15), encoded by PSM_A2174 or MetaCyc_GH93_2205_MONOMER. KEGG R03067.
- H2O + 7,8-dihydropteroate <=> 4-aminobenzoate + 2-amino-6-(hydroxymethyl)-7,8-dihydropteridin-4-ol in the intracellular. 2-amino-4-hydroxy-6-hydroxymethyl-7,8-dihydropteridine:4-aminobenzoate 2-amino-4-hydroxydihydropteridine-6-methenyltransferase (EC 2.5.1.15), encoded by PSM_A2174. KEGG R03066.
- H(+) + 2-Amino-4-hydroxy-6-hydroxymethyl-7,8-dihydropteridine diphosphate + AMP <=> ATP + 2-amino-6-(hydroxymethyl)-7,8-dihydropteridin-4-ol in the intracellular. ATP:2-amino-4-hydroxy-6-hydroxymethyl-7,8-dihydropteridine 6'-pyrophosphotransferase (EC 2.7.6.3), encoded by PSM_A0785 or PSM_A2457 or MetaCyc_GH93_2488_MONOMER. KEGG R03503.
- 7,8-dihydroneopterin <=> glycolaldehyde + 2-amino-6-(hydroxymethyl)-7,8-dihydropteridin-4-ol in the intracellular. 2-amino-4-hydroxy-6-(D-erythro-1,2,3-trihydroxypropyl)-7,8-dihydropteridine glycolaldehyde-lyase (EC 4.1.2.25), encoded by PSM_A0784 or MetaCyc_GH93_801_MONOMER. KEGG R03504.
- H(+) + pyruvate + 4-aminobenzoate <=> 4-amino-4-deoxychorismate(1-) in the intracellular. 4-amino-4-deoxychorismate pyruvate-lyase (EC 4.1.3.38), encoded by PSM_A1254 or MetaCyc_GH93_1279_MONOMER. KEGG R05553.
- chorismate(2-) + L-glutamine zwitterion <=> 4-amino-4-deoxychorismate(1-) + L-glutamate in the intracellular. chorismate:L-glutamine aminotransferase (EC 2.6.1.85), encoded by PSM_A1860 or MetaCyc_GH93_218_MONOMER or MetaCyc_GH93_1878_MONOMER. KEGG R01716.
- Tetrahydrofolyl-[Glu](n) + ATP + L-glutamate <=> Tetrahydrofolyl-[Glu](n) + ADP + phosphate in the intracellular. Tetrahydrofolyl-[Glu](n):L-glutamate gamma-ligase (ADP-forming) (EC 6.3.2.17), encoded by PSM_A2139. KEGG R04241.
- ATP + (6S)-5,6,7,8-tetrahydrofolate + L-glutamate <=> a tetrahydrofolate-glutamate + ADP + phosphate in the intracellular. Tetrahydrofolate:L-glutamate gamma-ligase (ADP-forming) (EC 6.3.2.17), encoded by PSM_A2139. KEGG R00942.
- H2O + 7,8-dihydroneopterin 3'-triphosphate(4-) <=> H(+) + diphosphate(3-) + 7,8-dihydroneopterin 3'-phosphate(2-) in the intracellular. R04638 (EC 3.6.1.-, 3.6.1.n4), no gene assigned. KEGG R04638.
- phosphate + 7,8-dihydroneopterin <=> 7,8-dihydroneopterin 3'-phosphate(2-) + H2O in the intracellular. R04621 (EC 3.6.1.-), no gene assigned. KEGG R04621.
- 2 H(+) + 2 NADPH + folate <=> 2 NADP(+) + (6S)-5,6,7,8-tetrahydrofolate in the intracellular. 5,6,7,8-tetrahydrofolate:NADP+ oxidoreductase (EC 1.5.1.3), encoded by PSM_A2690. KEGG R00940.
- 3 H(+) + 7-cyano-7-deazaguanine + 2 NADPH <=> 7-ammoniomethyl-7-deazaguanine + 2 NADP(+) in the intracellular. 7-aminomethyl-7-carbaguanine:NADP+ oxidoreductase (EC 1.7.1.13), encoded by PSM_A2022 or MetaCyc_GH93_2052_MONOMER. KEGG R07605.
- H(+) + H2O + 7,8-dihydroneopterin 3'-triphosphate(4-) <=> 2,5-Diamino-6-(5'-triphosphoryl-3',4'-trihydroxy-2'-oxopentyl)- amino-4-oxopyrimidine in the intracellular. 2-Amino-4-hydroxy-6-(erythro-1,2,3-trihydroxypropyl) dihydropteridine triphosphate hydrolase (EC 3.5.4.16), encoded by PSM_A0074. KEGG R04639.
- H(+) + triaminopyrimidine triphosphate <=> 2,5-Diamino-6-(5'-triphosphoryl-3',4'-trihydroxy-2'-oxopentyl)- amino-4-oxopyrimidine in the intracellular. 2,5-Diaminopyrimidine nucleoside triphosphate mutase (EC 3.5.4.16), encoded by PSM_A0074. KEGG R05048.
- H(+) + H2O + GTP <=> Formamidopyrimidine nucleoside triphosphate in the intracellular. GTP 8,9-hydrolase (EC 3.5.4.16), encoded by PSM_A0074. KEGG R00428.
- H2O + Formamidopyrimidine nucleoside triphosphate <=> 2 H(+) + formate + triaminopyrimidine triphosphate in the intracellular. formamidopyrimidine nucleoside triphosphate amidohydrolase (EC 3.5.4.16), encoded by PSM_A0074. KEGG R05046.
- 3 H2O + 7,8-dihydroneopterin 3'-triphosphate(4-) <=> 2 H(+) + 3 phosphate + 7,8-dihydroneopterin in the intracellular. 2-Amino-4-hydroxy-6-(erythro-1,2,3-trihydroxypropyl) dihydropteridine triphosphate phosphohydrolase (alkaline optimum) (EC 3.1.3.1), encoded by PSM_A1201 or PSM_A3085 or PSM_A3086 or PSM_B0581. KEGG R04620.
- H(+) + H2O + 7-cyano-7-deazaguanine + ADP + phosphate <=> NH4(+) + ATP + 7-carboxy-7-deazaguanine in the intracellular. 7-carboxy-7-carbaguanine:ammonia ligase (ADP-forming) (EC 6.3.4.20), encoded by PSM_A1912 or MetaCyc_GH93_1930_MONOMER. KEGG R09978.
- H(+) + 6-carboxy-5,6,7,8-tetrahydropterin <=> NH4(+) + 7-carboxy-7-deazaguanine in the intracellular. 6-carboxy-5,6,7,8-tetrahydropterin ammonia-lyase (EC 4.3.99.3), encoded by PSM_A1911 or MetaCyc_GH93_1930_MONOMER. KEGG R10002.
- H(+) + H2O + 7,8-dihydroneopterin 3'-triphosphate(4-) <=> 2 H(+) + 6-carboxy-5,6,7,8-tetrahydropterin + triphosphate(4-) + acetaldehyde in the intracellular. 7,8-dihydroneopterin 3'-triphosphate acetaldehyde-lyase (6-carboxy-5,6,7,8-tetrahydropterin and triphosphate-forming) (EC 4.1.2.50), no gene assigned. KEGG R09959.

Genes: PSM_A0075, PSM_A2690, MetaCyc_GH93_2725_MONOMER, PSM_A1860, MetaCyc_GH93_218_MONOMER, MetaCyc_GH93_1878_MONOMER, PSM_A1254, MetaCyc_GH93_1279_MONOMER, PSM_A2139, MetaCyc_GH93_2169_MONOMER, PSM_A2174, MetaCyc_GH93_2205_MONOMER, PSM_A0785, PSM_A2457, MetaCyc_GH93_2488_MONOMER, PSM_A0784, MetaCyc_GH93_801_MONOMER, PSM_A0074, PSM_A1201, PSM_A3085, PSM_A3086, PSM_B0581, PSM_A1911, MetaCyc_GH93_1930_MONOMER, PSM_A1912, PSM_A2022, MetaCyc_GH93_2052_MONOMER

Subsystem: Folate biosynthesis